23S rRNA modification in Sinorhizobium meliloti 1021

Genome GCF_000006965.1 (Alphaproteobacteria); 8 of 12 orthologous groups present.

- RlmE, 23S rRNA U2552 (ribose-2'-O)-methylase RlmE/FtsJ (COG0293; EC 2.1.1.166): SM_RS03870 (WP_010968793.1, 245 aa)
  uridine(2552) in 23S rRNA + S-adenosyl-L-methionine = 2'-O-methyluridine(2552) in 23S rRNA + S-adenosyl-L-homocysteine + H(+)
- RlmH, 23S rRNA pseudoU1915 N3-methylase RlmH (COG1576; EC 2.1.1.177): SM_RS16230 (WP_003531239.1, 160 aa)
  pseudouridine(1915) in 23S rRNA + S-adenosyl-L-methionine = N(3)-methylpseudouridine(1915) in 23S rRNA + S-adenosyl-L-homocysteine + H(+)
- RlmJ, 23S rRNA A2030 N6-methylase RlmJ (COG2961; EC 2.1.1.266): SM_RS05990 (WP_010969089.1, 289 aa)
  adenosine(2030) in 23S rRNA + S-adenosyl-L-methionine = N(6)-methyladenosine(2030) in 23S rRNA + S-adenosyl-L-homocysteine + H(+)
- RlmK, 23S rRNA G2069 N7-methylase RlmK or C1962 C5-methylase RlmI (COG1092; EC 2.1.1.264): SM_RS01990 (WP_010968543.1, 384 aa)
  guanosine(2069) in 23S rRNA + S-adenosyl-L-methionine = N(2)-methylguanosine(2069) in 23S rRNA + S-adenosyl-L-homocysteine + H(+)
- RlmN, 23S rRNA A2503 and tRNA A37 adenine C2-methylase RlmN (COG0820; EC 2.1.1.192): SM_RS16485 (WP_010970499.1, 411 aa)
  (1) adenosine(2503) in 23S rRNA + 2 reduced [2Fe-2S]-[ferredoxin] + 2 S-adenosyl-L-methionine = 2-methyladenosine(2503) in 23S rRNA + 5'-deoxyadenosine + L-methionine + 2 oxidized [2Fe-2S]-[ferredoxin] + S-adenosyl-L-homocysteine. (2) adenosine(37) in tRNA + 2 reduced [2Fe-2S]-[ferredoxin] + 2 S-adenosyl-L-methionine = 2-methyladenosine(37) in tRNA + 5'-deoxyadenosine + L-methionine + 2 oxidized [2Fe-2S]-[ferredoxin] + S-adenosyl-L-homocysteine
- RlhA, 23S rRNA C2501 and tRNA U34 5'-hydroxylation protein RlhA/YrrN/YrrO (COG0826): SM_RS28185 (WP_010967679.1, 325 aa), SM_RS28190 (WP_010967680.1, 311 aa)
- RluA, 23S rRNA- or tRNA-specific pseudouridine synthase RluA (COG0564; EC 5.4.99.28;EC 5.4.99.29): SM_RS07085 (WP_003537406.1, 330 aa), SM_RS13955 (WP_003527565.1, 343 aa)
  uridine(32) in tRNA = pseudouridine(32) in tRNA; uridine(746) in 23S rRNA = pseudouridine(746) in 23S rRNA
- YhaM, 23S rRNA maturation 3'-5' exoribonuclease YhaM (COG3481): SM_RS26075 (WP_010967257.1, 210 aa)
Not found in this genome: RlmF (COG3129), RlmL (COG0116), RlmM (COG2933), MrnC (COG1939)
